MapMan bin: Carbohydrate metabolism > sucrose metabolism > biosynthesis > cytosolic phosphoglucose isomerase
Species: Sequoiadendron giganteum
Database: MapMan bin assignment (PLAZA 5.0)
Identifier: 3.1.2.4
Parent bin: Carbohydrate metabolism > sucrose metabolism > biosynthesis

Genes assigned to this bin (1):
- SEGI_25229
